A KEGG organism pathway
Organism: Synechococcus elongatus PCC 7942 = FACHB-805 (Prokaryotes > Bacteria > Cyanobacteriota > Synechococcus)
Projected from a reference pathway through KEGG orthologs, so not all of it need apply to this organism.

[Reactions]
* L-Glutamate => L-Glutamyl 5-phosphate. ATP + L-Glutamate <=> ADP + L-Glutamyl 5-phosphate (R00239, EC 2.7.2.11). Catalysed by glutamate 5-kinase: Synpcc7942_2197.
* L-Glutamyl 5-phosphate => L-Glutamate 5-semialdehyde. L-Glutamate 5-semialdehyde + Orthophosphate + NADP+ <=> L-Glutamyl 5-phosphate + NADPH + H+ (R03313, EC 1.2.1.41). Catalysed by glutamate-5-semialdehyde dehydrogenase: Synpcc7942_2243, Synpcc7942_2265.

Name of this pathway: Carbapenem biosynthesis - Synechococcus elongatus PCC 7942 = FACHB-805
KEGG pathway syf00332
Class: Metabolism > Biosynthesis of other secondary metabolites
